Organism: Rattus norvegicus (translated from human by orthology)

Regulation collected from pathway and interaction resources:
1. A6J4J4 acts on [this gene product] [SPIKE; PMID 17525332, 20068231]
2. Atr acts on [this gene product] [SPIKE; PMID 20068231]
3. Prkdc acts on [this gene product] [SPIKE; PMID 20068231]
4. A0A0G2JSI8 regulates transcription of [this gene product] [HTRIdb; PMID 20610535]
5. A6IUK8 regulates transcription of [this gene product] [HTRIdb; PMID 21245298]
6. Mecp2 (Methyl-CpG-binding protein 2) represses transcription of [this gene product] [Pavlidis2021; PMID 21824415]

Target: Pcdh7
Identifier: Q68HB6